Organism: Solanum tuberosum
Source: MapMan bin assignment (PLAZA 5.0)

Heterodimer (4):
- LOC102577450 (ribulose bisphosphate carboxylase small chain 1, chloroplastic-like)
- RBCS
- PGSC0003DMG400033037
- LOC102580042 (ribulose bisphosphate carboxylase small chain clone 512-like)

Assembly (15):
- LOC102594819 (ruBisCO large subunit-binding protein subunit alpha)
- LOC102587813 (ruBisCO large subunit-binding protein subunit alpha, chloroplastic-like)
- LOC102580857 (uncharacterized LOC102580857)
- LOC102577751 (ruBisCO large subunit-binding protein subunit beta, chloroplastic)
- LOC102577525 (chaperonin-60 beta subunit)
- LOC102591210 (chaperonin 60 subunit alpha 2, chloroplastic)
- PGSC0003DMG400025122
- LOC102591103 (uncharacterized LOC102591103)
- PGSC0003DMG400002918
- LOC102605426 (rubisco accumulation factor 1, chloroplastic)
- PGSC0003DMG400002929
- LOC102595361 (putative pterin-4-alpha-carbinolamine dehydratase)
- LOC102586513 (10 kDa chaperonin)
- LOC102594350 (20 kDa chaperonin, chloroplastic-like)
- LOC102605253 (uncharacterized LOC102605253)

Regulation (7):
LOC102587278, LOC102587919, LOC102590242, LOC102596435, LOC102599697, LOC102605195, PGSC0003DMG400001599

MapMan bin: Photosynthesis > calvin cycle > ribulose-1,5-bisphosphat carboxylase/oxygenase (RuBisCo) activity
Identifier: 1.2.1
Parent bin: Photosynthesis > calvin cycle
Child terms with annotated genes: Photosynthesis > calvin cycle > ribulose-1,5-bisphosphat carboxylase/oxygenase (RuBisCo) activity > RuBisCo heterodimer (4); Photosynthesis > calvin cycle > ribulose-1,5-bisphosphat carboxylase/oxygenase (RuBisCo) activity > RuBisCo assembly (15); Photosynthesis > calvin cycle > ribulose-1,5-bisphosphat carboxylase/oxygenase (RuBisCo) activity > RuBisCo regulation (7)
